Selenocysteinyl-tRNA(Sec) biosynthesis in Cytobacillus firmus

Class: Aminoacyl-tRNA biosynthesis. Proteins placed by automatic annotation (unreviewed entries).

Sub-pathway: L-seryl-tRNA(Sec) from L-serine and tRNA(Sec)
Step 1 of 1: serine--tRNA ligase (EC 6.1.1.11). Genes: serS (DFO70_13314, A0A366JHV8)
  tRNA(Sec) + L-serine + ATP = L-seryl-tRNA(Sec) + AMP + diphosphate + H(+) [RHEA:42580]
  tRNA(Ser) + L-serine + ATP = L-seryl-tRNA(Ser) + AMP + diphosphate + H(+) [RHEA:12292]

Sub-pathway: selenocysteinyl-tRNA(Sec) from L-seryl-tRNA(Sec) (bacterial route)
Step 1 of 1: L-seryl-tRNA(Sec) selenium transferase (EC 2.9.1.1). Genes: selA (DFO70_10140, A0A366K4Q0)
  L-seryl-tRNA(Sec) + selenophosphate + H(+) = L-selenocysteinyl-tRNA(Sec) + phosphate [RHEA:22728]
